Glycogen biosynthesis in Herpetosiphon geysericola

Class: Glycan biosynthesis. Proteins placed by automatic annotation (unreviewed entries).

Member: glucose-1-phosphate adenylyltransferase (EC 2.7.7.27). Genes: glgC (SE18_16450, A0A0P6Y8F1)
  alpha-D-glucose 1-phosphate + ATP + H(+) = ADP-alpha-D-glucose + diphosphate [RHEA:12120]
Member: starch synthase (EC 2.4.1.21). Genes: glgA (SE18_12755, A0A0N8GRL3), glgA (SE18_01120, A0A0P6YLY6)
  [(1->4)-alpha-D-glucosyl](n) + ADP-alpha-D-glucose = [(1->4)-alpha-D-glucosyl](n+1) + ADP + H(+) [RHEA:18189]
